Organism: Glycine max
Source: MapMan bin assignment (MapMan store resource 533)

Component (2):
glyma.04g151400, LOC100782461

Topoisomerase component (1):
LOC100791807

MapMan bin: Chromatin organisation > post-translational histone modification > histone methylation > arginine methylation > TDRD3-TOP3B methyl-arginine reader complex
Identifier: 12.3.1.2.3
Parent bin: Chromatin organisation > post-translational histone modification > histone methylation > arginine methylation
Child terms with annotated genes: Chromatin organisation > post-translational histone modification > histone methylation > arginine methylation > TDRD3-TOP3B methyl-arginine reader complex > reader component TDRD3 (2); Chromatin organisation > post-translational histone modification > histone methylation > arginine methylation > TDRD3-TOP3B methyl-arginine reader complex > topoisomerase component TOP3b (1)
